Organism: Advenella incenata. Proteins placed by automatic annotation (unreviewed entries).

Member: preQ1 synthase (EC 1.7.1.13). Genes: queF (EV681_2753, A0A4Q7VE58)
  7-aminomethyl-7-carbaguanine + 2 NADP(+) = 7-cyano-7-carbaguanine + 2 NADPH + 3 H(+) [RHEA:13409]
Member: tRNA-guanosine(34) preQ1 transglycosylase (EC 2.4.2.29). Genes: tgt (EV681_1370, A0A4Q7VSW1)
  7-aminomethyl-7-carbaguanine + guanosine(34) in tRNA = 7-aminomethyl-7-carbaguanosine(34) in tRNA + guanine [RHEA:24104]
Member: S-adenosylmethionine:tRNA ribosyltransferase-isomerase (EC 2.4.99.17). Genes: queA (EV681_1371, A0A4Q7VSP3)
  7-aminomethyl-7-carbaguanosine(34) in tRNA + S-adenosyl-L-methionine = epoxyqueuosine(34) in tRNA + adenine + L-methionine + 2 H(+) [RHEA:32155]
Member: epoxyqueuosine reductase (EC 1.17.99.6). Genes: queH (EV681_2271, A0A4Q7VUZ5)
  epoxyqueuosine(34) in tRNA + AH2 = queuosine(34) in tRNA + A + H2O [RHEA:32159]

Pathway: tRNA-queuosine biosynthesis (trna modification) in Advenella incenata.
